A KEGG organism pathway
Organism: Proteus appendicitidis (Prokaryotes > Bacteria > Enterobacteria > Proteus)
Derived from the reference map by orthology, which does not show that the pathway is active here.
Only part of this genome's gene assignments is listed here.

Reaction sequence 1:
Step 1: Pyruvate + Thiamin diphosphate => 2-(alpha-Hydroxyethyl)thiamine diphosphate. Pyruvate + Thiamin diphosphate <=> 2-(alpha-Hydroxyethyl)thiamine diphosphate + CO2 (R00014, EC 1.2.4.1). Catalysed by pyruvate dehydrogenase E1 component: aceE (QQS39_13730).
Step 2: 2-(alpha-Hydroxyethyl)thiamine diphosphate + Enzyme N6-(lipoyl)lysine <=> [Dihydrolipoyllysine-residue acetyltransferase] S-acetyldihydrolipoyllysine + Thiamin diphosphate (R03270, EC 1.2.4.1). Catalysed by pyruvate dehydrogenase E1 component: aceE.
Step 3: [Dihydrolipoyllysine-residue acetyltransferase] S-acetyldihydrolipoyllysine => Acetyl-CoA + Enzyme N6-(dihydrolipoyl)lysine. Acetyl-CoA + Enzyme N6-(dihydrolipoyl)lysine <=> CoA + [Dihydrolipoyllysine-residue acetyltransferase] S-acetyldihydrolipoyllysine (R02569, EC 2.3.1.12). Catalysed by pyruvate dehydrogenase E2 component (dihydrolipoyllysine-residue acetyltransferase): aceF (QQS39_13725).
Alternative to steps 1-3: Pyruvate => Acetyl-CoA. Pyruvate + CoA + NAD+ <=> Acetyl-CoA + CO2 + NADH + H+ (R00209, EC 1.2.1.104). Catalysed by pyruvate dehydrogenase E1 component: aceE; dihydrolipoyl dehydrogenase: lpdA (QQS39_13720); pyruvate dehydrogenase E2 component (dihydrolipoyllysine-residue acetyltransferase): aceF. Alternatively: 2 Reduced ferredoxin + Acetyl-CoA + CO2 + 2 H+ <=> 2 Oxidized ferredoxin + Pyruvate + CoA (R01196, EC 1.2.7.1). Catalysed by pyruvate-ferredoxin/flavodoxin oxidoreductase: nifJ (QQS39_09205). Alternatively: Pyruvate + CoA + Oxidized flavodoxin <=> Acetyl-CoA + CO2 + Reduced flavodoxin (R10866, EC 1.2.8.1). Catalysed by pyruvate-ferredoxin/flavodoxin oxidoreductase: nifJ.
Step 4: Enzyme N6-(dihydrolipoyl)lysine <=> Enzyme N6-(lipoyl)lysine. Enzyme N6-(dihydrolipoyl)lysine + NAD+ <=> Enzyme N6-(lipoyl)lysine + NADH + H+ (R07618, EC 1.8.1.4). Catalysed by dihydrolipoyl dehydrogenase: lpdA.

Reaction sequence 2:
Step 1: Octanoyl-[acp] => [Lipoyl-carrier protein E2]-N6-octanoyl-L-lysine. Octanoyl-[acp] + Lipoyl-carrier protein E2 <=> [Lipoyl-carrier protein E2]-N6-octanoyl-L-lysine + Acyl-carrier protein (R12427, EC 2.3.1.181). Catalysed by lipoyl(octanoyl) transferase: lipB (QQS39_05155).
Step 2: [Lipoyl-carrier protein E2]-N6-octanoyl-L-lysine => Enzyme N6-(dihydrolipoyl)lysine. [Lipoyl-carrier protein E2]-N6-octanoyl-L-lysine + [Fe-S] cluster scaffold protein carrying a [4Fe-4S]2+ cluster + 2 S-Adenosyl-L-methionine + 2 Reduced [2Fe-2S] ferredoxin + 8 H+ <=> Enzyme N6-(dihydrolipoyl)lysine + [Fe-S] cluster scaffold protein + 2 Hydrogen sulfide + 4 Fe2+ + 2 L-Methionine + 2 5'-Deoxyadenosine + 2 Oxidized [2Fe-2S] ferredoxin (R12423, EC 2.8.1.8). Catalysed by lipoyl synthase: lipA (QQS39_05150).
Step 3: From the substrate of step 1: Octanoyl-[acp] => [Glycine cleavage system H]-N6-octanoyl-L-lysine. Octanoyl-[acp] + Glycine cleavage system H <=> [Glycine cleavage system H]-N6-octanoyl-L-lysine + Acyl-carrier protein (R12428, EC 2.3.1.181). Catalysed by lipoyl(octanoyl) transferase: lipB.
Step 4: [Glycine cleavage system H]-N6-octanoyl-L-lysine => Dihydrolipoylprotein. [Glycine cleavage system H]-N6-octanoyl-L-lysine + [Fe-S] cluster scaffold protein carrying a [4Fe-4S]2+ cluster + 2 S-Adenosyl-L-methionine + 2 Reduced [2Fe-2S] ferredoxin + 8 H+ <=> Dihydrolipoylprotein + [Fe-S] cluster scaffold protein + 2 Hydrogen sulfide + 4 Fe2+ + 2 L-Methionine + 2 5'-Deoxyadenosine + 2 Oxidized [2Fe-2S] ferredoxin (R12424, EC 2.8.1.8). Catalysed by lipoyl synthase: lipA.

Reaction sequence 3:
Step 1: Glycine + Lipoylprotein <=> [Protein]-S8-aminomethyldihydrolipoyllysine + CO2 (R03425, EC 1.4.4.2). Catalysed by glycine cleavage system P protein (glycine dehydrogenase): gcvP (QQS39_13615).
Step 2: [Protein]-S8-aminomethyldihydrolipoyllysine + Tetrahydrofolate <=> Dihydrolipoylprotein + 5,10-Methylenetetrahydrofolate + Ammonia (R04125, EC 2.1.2.10). Catalysed by glycine cleavage system T protein (aminomethyltransferase): gcvT (QQS39_13625).
Step 3: Dihydrolipoylprotein <=> Lipoylprotein. Dihydrolipoylprotein + NAD+ <=> Lipoylprotein + NADH + H+ (R03815, EC 1.8.1.4). Catalysed by dihydrolipoyl dehydrogenase: lpdA.
Step 4: From the substrate of step 2: Glycine + Tetrahydrofolate => Ammonia + 5,10-Methylenetetrahydrofolate. Glycine + Tetrahydrofolate + NAD+ <=> 5,10-Methylenetetrahydrofolate + Ammonia + CO2 + NADH + H+ (R01221, EC 1.4.1.27). Catalysed by glycine cleavage system P protein (glycine dehydrogenase): gcvP; dihydrolipoyl dehydrogenase: lpdA; glycine cleavage system T protein (aminomethyltransferase): gcvT; glycine cleavage system H protein: gcvH (QQS39_13620).

Further reactions:
2-Oxoglutarate + Thiamin diphosphate => 3-Carboxy-1-hydroxypropyl-ThPP. 2-Oxoglutarate + Thiamin diphosphate <=> 3-Carboxy-1-hydroxypropyl-ThPP + CO2 (R00621, EC 1.2.4.2). Catalysed by 2-oxoglutarate dehydrogenase E1 component: sucA (QQS39_05500).
3-Carboxy-1-hydroxypropyl-ThPP + Enzyme N6-(lipoyl)lysine <=> [Dihydrolipoyllysine-residue succinyltransferase] S-succinyldihydrolipoyllysine + Thiamin diphosphate (R03316, EC 1.2.4.2). Catalysed by 2-oxoglutarate dehydrogenase E1 component: sucA.
[Dihydrolipoyllysine-residue succinyltransferase] S-glutaryldihydrolipoyllysine => Enzyme N6-(dihydrolipoyl)lysine + Glutaryl-CoA. Glutaryl-CoA + Enzyme N6-(dihydrolipoyl)lysine <=> CoA + [Dihydrolipoyllysine-residue succinyltransferase] S-glutaryldihydrolipoyllysine (R02571, EC 2.3.1.61). Catalysed by 2-oxoglutarate dehydrogenase E2 component (dihydrolipoamide succinyltransferase): odhB (QQS39_05505).
[Dihydrolipoyllysine-residue succinyltransferase] S-succinyldihydrolipoyllysine => Succinyl-CoA + Enzyme N6-(dihydrolipoyl)lysine. Succinyl-CoA + Enzyme N6-(dihydrolipoyl)lysine <=> CoA + [Dihydrolipoyllysine-residue succinyltransferase] S-succinyldihydrolipoyllysine (R02570, EC 2.3.1.61). Catalysed by 2-oxoglutarate dehydrogenase E2 component (dihydrolipoamide succinyltransferase): odhB.
(R)-Lipoate => Lipoyl-AMP. ATP + (R)-Lipoate <=> Diphosphate + Lipoyl-AMP (R07770, EC 6.3.1.20). Catalysed by lipoate---protein ligase: QQS39_07810.
Octanoic acid => [Lipoyl-carrier protein E2]-N6-octanoyl-L-lysine. ATP + Octanoic acid + Lipoyl-carrier protein E2 <=> [Lipoyl-carrier protein E2]-N6-octanoyl-L-lysine + AMP + Diphosphate (R12429, EC 6.3.1.20). Catalysed by lipoate---protein ligase: QQS39_07810.
(R)-Lipoate => Lipoylprotein. ATP + (R)-Lipoate + Glycine cleavage system H <=> Lipoylprotein + AMP + Diphosphate (R12433, EC 6.3.1.20). Catalysed by lipoate---protein ligase: QQS39_07810.
Dihydrolipoate => Dihydrolipoyl-AMP. ATP + Dihydrolipoate <=> Dihydrolipoyl-AMP + Diphosphate (R12434). Catalysed by lipoate---protein ligase: QQS39_07810.
(R)-Lipoate => Enzyme N6-(lipoyl)lysine. ATP + (R)-Lipoate + Lipoyl-carrier protein E2 <=> Enzyme N6-(lipoyl)lysine + AMP + Diphosphate (R12449, EC 6.3.1.20). Catalysed by lipoate---protein ligase: QQS39_07810.

Name of this pathway: Lipoic acid metabolism - Proteus appendicitidis
KEGG pathway papp00785
Class: Metabolism > Metabolism of cofactors and vitamins

Modules complete in this genome:
Glycine cleavage system (M00621)
Pyruvate oxidation, pyruvate => acetyl-CoA (M00307)
Lipoic acid biosynthesis, plants and bacteria, octanoyl-ACP => dihydrolipoyl-E2/H (M00881)
